# Novobiocin biosynthesis - Brucella ovis
KEGG pathway bov00401
Organism: Brucella ovis (Prokaryotes > Bacteria > Alphaproteobacteria > Brucella)
Derived from the reference map by orthology, which does not show that the pathway is active here.
Class: Metabolism > Biosynthesis of other secondary metabolites

## Reactions
* L-Tyrosine <=> 3-(4-Hydroxyphenyl)pyruvate. L-Tyrosine + 2-Oxoglutarate <=> 3-(4-Hydroxyphenyl)pyruvate + L-Glutamate (R00734, EC 2.6.1.1, 2.6.1.9). Catalysed by aspartate aminotransferase: aspC (BOV_1448); histidinol-phosphate aminotransferase: BOV_0630, hisC (BOV_1912).
* Prephenate => 3-(4-Hydroxyphenyl)pyruvate. Prephenate + NAD+ <=> 3-(4-Hydroxyphenyl)pyruvate + CO2 + NADH + H+ (R01728, EC 1.3.1.12). Catalysed by cyclohexadieny/prephenate dehydrogenase: tyrC (BOV_1914).
